2-deoxy-D-ribose 1-phosphate degradation in Cecembia calidifontis

Class: Carbohydrate degradation. Proteins placed by automatic annotation (unreviewed entries).

Sub-pathway: D-glyceraldehyde 3-phosphate and acetaldehyde from 2-deoxy-alpha-D-ribose 1-phosphate
Step 2 of 2: deoxyribose-phosphate aldolase (EC 4.1.2.4). Genes: deoC (BC751_0800, A0A4Q7P5P1)
  2-deoxy-D-ribose 5-phosphate = D-glyceraldehyde 3-phosphate + acetaldehyde [RHEA:12821]
